One subsystem of EMBL GEMs Paracoccus halophilus JCM 14014, a genome-scale metabolic model of Paracoccus halophilus JCM 14014: 16 reactions and 8 genes.
The model file names no subsystems; reactions are grouped by the subsystem or pathway that their identifiers have in BiGG, VMH, KEGG or MetaCyc, so a group may be only a fragment of its pathway.

reaction | equation | compartment | EC | gene rule | PMID
Lysine oxygenase | L-Lysine + O2 => CO2 + H+ + H2O + 5-Aminopentanamide | cytosol | 1.13.12.2 | - | -
APENTAMAH | H2O + 5-Aminopentanamide => 5-Aminopentanoate + Ammonia | cytosol | 3.5.1.30 | WP_081967420.1 | -
5-aminopentanoate:2-oxoglutarate aminotransferase | 2-Oxoglutarate + 5-Aminopentanoate <=> L-Glutamate + 5-Oxopentanoate | cytosol | 2.6.1.48 | - | -
2 aminoadipate transaminase | L-Glutamate + 2 Oxoadipate <=> 2-Oxoglutarate + L 2 Aminoadipate | cytosol | 2.6.1.39 | - | -
D Lysine2 oxoglutarate aminotransferase | 2-Oxoglutarate + D-Lysine <=> D-Glutamate + 6-Amino-2-oxohexanoate | cytosol | - | - | -
PPD2CSPp spontaneous cyclization reaction | 6-Amino-2-oxohexanoate <=> H2O + Delta1-Piperideine-2-carboxylate | cytosol | - | - | -
L PipecolateNADP 2 oxidoreductase | H+ + NADPH + Delta1-Piperideine-2-carboxylate => NADP+ + L-Pipecolate | cytosol | 1.5.1.21 | - | -
L Pipecolateoxygen 1 6 oxidoreductase | O2 + L-Pipecolate => H+ + Hydrogen peroxide + 2,3,4,5-Tetrahydropyridine-2-carboxylate | cytosol | 1.5.3.7 | WP_036737784.1 | -
AAPSAS | H+ + H2O + 2,3,4,5-Tetrahydropyridine-2-carboxylate <=> L 2 Aminoadipate 6 semialdehyde | cytosol | 1.2.1.31, 1.4.1.18 | - | -
L-aminoadipate-semialdehyde dehydrogenase (NADH) | H2O + NAD+ + L 2 Aminoadipate 6 semialdehyde => 2 H+ + NADH + L 2 Aminoadipate | cytosol | 1.2.1.31 | - | -
Glutarate-semialdehyde:NAD+ oxidoreductase | H2O + NAD+ + 5-Oxopentanoate => 2 H+ + NADH + Glutarate | cytosol | 1.2.1.20 | WP_036740812.1 or WP_036743973.1 | -
Glutaryl-CoA synthetase | ATP + CoA + Glutarate => ADP + Phosphate + Glutaryl-CoA | cytosol | 6.2.1.6 | WP_036737956.1 | -
Glutaryl-CoA dehydrogenase (citosol) | FAD + H+ + Glutaryl-CoA => Crotonoyl-CoA + CO2 + FADH2 | cytosol | 1.3.99.7 | WP_036739757.1 | -
Lysine racemase | L-Lysine <=> D-Lysine | cytosol | 5.1.1.9 | - | -
2 Oxoadipatelipoamde 2 oxidoreductase decarboxylating and acceptor succinylating | H+ + 2 Oxoadipate + Lipoamide => CO2 + S-Glutaryldihydrolipoamide | cytosol | 1.2.4.2 | WP_036737953.1 | -
Glutaryl CoAdihydrolipoamide S succinyltransferase | CoA + S-Glutaryldihydrolipoamide => Dihydrolipoamide + Glutaryl-CoA | cytosol | 2.3.1.61 | WP_036737955.1 | -

Subsystem: Lysine metabolism